A KEGG organism pathway
Organism: Terrisporobacter hibernicus (Prokaryotes > Bacteria > Clostridia > Terrisporobacter)
The steps and any description are KEGG's general ones. This genome's genes are matched to them by orthology.
Only part of this genome's gene assignments is listed here.

Reaction sequence 1
(1) L-Serine <=> O-Acetyl-L-serine. L-Serine + Acetyl-CoA <=> O-Acetyl-L-serine + CoA (R00586, EC 2.3.1.30). Catalysed by serine O-acetyltransferase: cysE (JW646_00525).
(2) O-Acetyl-L-serine + Hydrogen sulfide => L-Cysteine. O-Acetyl-L-serine + Hydrogen sulfide <=> L-Cysteine + Acetate (R00897, EC 2.5.1.47). Catalysed by cysteine synthase: cysK (JW646_00530).

Reaction sequence 2 (genes listed for only part of it)
(1) L-Methionine => S-Adenosyl-L-methionine. Orthophosphate + Diphosphate + S-Adenosyl-L-methionine <=> ATP + L-Methionine + H2O (R00177, EC 2.5.1.6). Catalysed by S-adenosylmethionine synthetase: metK (JW646_10105), metK (JW646_13030).
(2) S-Adenosyl-L-methionine => S-Adenosylmethioninamine. S-Adenosyl-L-methionine + H+ <=> S-Adenosylmethioninamine + CO2 (R00178, EC 4.1.1.50). Catalysed by S-adenosylmethionine decarboxylase: speD (JW646_13015).
(3) S-Adenosylmethioninamine => 5'-Methylthioadenosine. S-Adenosylmethioninamine + Putrescine <=> 5'-Methylthioadenosine + Spermidine (R01920, EC 2.5.1.16). Catalysed by spermidine synthase: speE (JW646_13020).
(4) 5'-Methylthioadenosine => 5-Methylthio-D-ribose. 5'-Methylthioadenosine + H2O <=> Adenine + 5-Methylthio-D-ribose (R01401, EC 3.2.2.9). Catalysed by adenosylhomocysteine nucleosidase: JW646_14230.
(5) 5-Methylthio-D-ribose => S-Methyl-5-thio-D-ribose 1-phosphate. ATP + 5-Methylthio-D-ribose <=> ADP + S-Methyl-5-thio-D-ribose 1-phosphate (R04143, EC 2.7.1.100). Catalysed by 5-methylthioribose kinase: mtnK (JW646_02050).
  Alternative to steps 4-5: 5'-Methylthioadenosine => S-Methyl-5-thio-D-ribose 1-phosphate. 5'-Methylthioadenosine + Orthophosphate <=> Adenine + S-Methyl-5-thio-D-ribose 1-phosphate (R01402, EC 2.4.2.28). Catalysed by purine-nucleoside/S-methyl-5'-thioadenosine phosphorylase / adenosine deaminase: pgeF (JW646_14115).
(6) S-Methyl-5-thio-D-ribose 1-phosphate <=> S-Methyl-5-thio-D-ribulose 1-phosphate (R04420, EC 5.3.1.23). Catalysed by methylthioribose-1-phosphate isomerase: JW646_02045.
(7) S-Methyl-5-thio-D-ribulose 1-phosphate => 2,3-Diketo-5-methylthiopentyl-1-phosphate. Reaction R07392.
(8) 2,3-Diketo-5-methylthiopentyl-1-phosphate => 2-Hydroxy-3-keto-5-methylthiopentenyl-1-phosphate. Reaction R07393.
(9) 2-Hydroxy-3-keto-5-methylthiopentenyl-1-phosphate => 1,2-Dihydroxy-5-(methylthio)pent-1-en-3-one. Reaction R07394.
(10) 1,2-Dihydroxy-5-(methylthio)pent-1-en-3-one => 4-Methylthio-2-oxobutanoic acid. Reaction R07364.
(11) 4-Methylthio-2-oxobutanoic acid => L-Methionine. 4-Methylthio-2-oxobutanoic acid + L-Glutamate <=> L-Methionine + 2-Oxoglutarate (R07396, EC 2.6.1.57). Catalysed by aromatic-amino-acid transaminase: JW646_11600.

Reaction sequence 3 (genes listed for only part of it)
(1) L-Aspartate => 4-Phospho-L-aspartate. ATP + L-Aspartate <=> ADP + 4-Phospho-L-aspartate (R00480, EC 2.7.2.4). Catalysed by aspartate kinase: dapG (JW646_15210), JW646_18030.
(2) 4-Phospho-L-aspartate => L-Aspartate 4-semialdehyde. L-Aspartate 4-semialdehyde + Orthophosphate + NADP+ <=> 4-Phospho-L-aspartate + NADPH + H+ (R02291, EC 1.2.1.11). Catalysed by aspartate-semialdehyde dehydrogenase: JW646_07435.
(3) L-Aspartate 4-semialdehyde <=> L-Homoserine. L-Homoserine + NAD+ <=> L-Aspartate 4-semialdehyde + NADH + H+ (R01773, EC 1.1.1.3). Catalysed by homoserine dehydrogenase: JW646_00835. Alternatively: L-Homoserine + NADP+ <=> L-Aspartate 4-semialdehyde + NADPH + H+ (R01775, EC 1.1.1.3). Catalysed by homoserine dehydrogenase: JW646_00835.
(4) L-Homoserine <=> O-Succinyl-L-homoserine. Succinyl-CoA + L-Homoserine <=> CoA + O-Succinyl-L-homoserine (R01777, EC 2.3.1.46). Catalysed by homoserine O-succinyltransferase/O-acetyltransferase: metA (JW646_13970).
(5) O-Succinyl-L-homoserine => L-Cystathionine. Reaction R03260.
(6) From the product of step 3: L-Homoserine => O-Phospho-L-homoserine. ATP + L-Homoserine <=> ADP + O-Phospho-L-homoserine (R01771, EC 2.7.1.39). Catalysed by homoserine kinase: thrB (JW646_17795).
(7) O-Phospho-L-homoserine => L-Cystathionine. Reaction R13363.
(8) L-Cystathionine => L-Homocysteine. L-Cystathionine + H2O <=> L-Homocysteine + Ammonia + Pyruvate (R01286, EC 4.4.1.13). Catalysed by cysteine-S-conjugate beta-lyase: JW646_07290.
(9) L-Homocysteine => L-Methionine. 5-Methyltetrahydrofolate + L-Homocysteine <=> Tetrahydrofolate + L-Methionine (R00946, EC 2.1.1.13). Catalysed by 5-methyltetrahydrofolate--homocysteine methyltransferase: JW646_09660.

Reaction sequence 4 (genes listed for only part of it)
(1) L-Methionine => S-Adenosyl-L-methionine. Reaction R00177 (metK), as in step 1 of reaction sequence 2.
(2) S-Adenosyl-L-methionine => S-Adenosyl-L-homocysteine. Reaction R10404.
(3) S-Adenosyl-L-homocysteine => S-Ribosyl-L-homocysteine. S-Adenosyl-L-homocysteine + H2O <=> S-Ribosyl-L-homocysteine + Adenine (R00194, EC 3.2.2.9). Catalysed by adenosylhomocysteine nucleosidase: JW646_14230.
(4) S-Ribosyl-L-homocysteine => L-Homocysteine. S-Ribosyl-L-homocysteine <=> (S)-4,5-Dihydroxypentane-2,3-dione + L-Homocysteine (R01291, EC 4.4.1.21). Catalysed by S-ribosylhomocysteine lyase: JW646_09650.
(5) L-Homocysteine => L-Cystathionine. Reaction R10305.
(6) L-Cystathionine <=> L-Cysteine. Reaction R01001.

Further reactions
  L-Methionine => Methanethiol. L-Methionine + H2O <=> Methanethiol + Ammonia + 2-Oxobutanoate (R00654, EC 4.4.1.11). Catalysed by methionine-gamma-lyase: megL (JW646_02075), megL (JW646_12110).
  Methanethiol => L-Methionine. O-Acetyl-L-homoserine + Methanethiol <=> L-Methionine + Acetate (R00651, EC 2.5.1.49). Catalysed by O-acetylhomoserine (thiol)-lyase: JW646_14025.
  L-Homoserine => O-Acetyl-L-homoserine. Acetyl-CoA + L-Homoserine <=> CoA + O-Acetyl-L-homoserine (R01776, EC 2.3.1.31). Catalysed by homoserine O-succinyltransferase/O-acetyltransferase: metA.
  O-Acetyl-L-homoserine => L-Homocysteine. O-Acetyl-L-homoserine + Hydrogen sulfide <=> L-Homocysteine + Acetate (R01287, EC 2.5.1.49). Catalysed by O-acetylhomoserine (thiol)-lyase: JW646_14025.
  O-Acetyl-L-homoserine => L-Homocysteine. O-Acetyl-L-homoserine + Thiosulfate + Thioredoxin + H+ <=> L-Homocysteine + Sulfite + Thioredoxin disulfide + Acetate (R02026). Catalysed by O-acetylhomoserine (thiol)-lyase: JW646_14025.
  2-Oxobutanoate <=> (S)-2-Aminobutanoate. (S)-2-Aminobutanoate + 2-Oxoglutarate <=> 2-Oxobutanoate + L-Glutamate (R10991, EC 2.6.1.42). Catalysed by branched-chain amino acid aminotransferase: JW646_12720.
  L-Cysteine <=> Pyruvate. L-Cysteine + H2O <=> Hydrogen sulfide + Pyruvate + Ammonia (R00782, EC 4.4.1.13). Catalysed by cysteine-S-conjugate beta-lyase: JW646_07290.
  3-Sulfino-L-alanine <=> L-Alanine + Sulfur dioxide (R00863, EC 4.1.1.12). Catalysed by aspartate 4-decarboxylase: aspD (JW646_15505).
  3-Sulfino-L-alanine => 3-Sulfinylpyruvate. 3-Sulfino-L-alanine + 2-Oxoglutarate <=> 3-Sulfinylpyruvate + L-Glutamate (R02619, EC 2.6.1.1). Catalysed by aspartate aminotransferase: JW646_03050, JW646_09835, JW646_15270.
  Mercaptopyruvate => 3-Mercaptolactate. 3-Mercaptolactate + NAD+ <=> Mercaptopyruvate + NADH + H+ (R03104, EC 1.1.1.27). Catalysed by L-lactate dehydrogenase: JW646_06715, JW646_12480, JW646_17870.
  Mercaptopyruvate => Pyruvate. Mercaptopyruvate + Thioredoxin <=> Hydrogen sulfide + Pyruvate + Thioredoxin disulfide (R03105, EC 2.8.1.2). Catalysed by thiosulfate/3-mercaptopyruvate sulfurtransferase: JW646_18920.
  L-Cysteine <=> Mercaptopyruvate. L-Cysteine + 2-Oxoglutarate <=> Mercaptopyruvate + Glutamate (R00896, EC 2.6.1.1). Catalysed by aspartate aminotransferase: JW646_03050, JW646_09835, JW646_15270.
  L-Cysteate <=> 3-Sulfopyruvate. L-Cysteate + 2-Oxoglutarate <=> 3-Sulfopyruvate + L-Glutamate (R02433, EC 2.6.1.1). Catalysed by aspartate aminotransferase: JW646_03050, JW646_09835, JW646_15270.
  L-Cystine => Thiocysteine. L-Cystine + H2O <=> Pyruvate + Ammonia + Thiocysteine (R02408, EC 4.4.1.13). Catalysed by cysteine-S-conjugate beta-lyase: JW646_07290.
  L-Serine => Dehydroalanine. L-Serine <=> Dehydroalanine + H2O (R00590, EC 4.3.1.17). Catalysed by L-serine dehydratase: JW646_07430.
  3-Phosphonooxypyruvate <=> 3-Phospho-D-glycerate. 3-Phospho-D-glycerate + NAD+ <=> 3-Phosphonooxypyruvate + NADH + H+ (R01513, EC 1.1.1.95). Catalysed by D-3-phosphoglycerate dehydrogenase / 2-oxoglutarate reductase: JW646_05440.
  O-Phospho-L-serine => L-Cysteine. O-Phospho-L-serine + Hydrogen sulfide <=> L-Cysteine + Orthophosphate (R07274, EC 2.5.1.47). Catalysed by cysteine synthase: cysK.

Name of this pathway: Cysteine and methionine metabolism - Terrisporobacter hibernicus
KEGG pathway tem00270
Class: Metabolism > Amino acid metabolism

Modules complete in this genome
  Cysteine biosynthesis, serine => cysteine (M00021)
